A KEGG organism pathway
Organism: Candidatus Planktophila limnetica (Prokaryotes > Bacteria > Actinomycetota > Planktophila)
Genes are placed on KEGG's reference pathway by orthology. The organism may not use every step.

Reactions
  5-Aminopentanoate <=> 5-Oxopentanoate. 5-Aminopentanoate + 2-Oxoglutarate <=> 5-Oxopentanoate + L-Glutamate (R02274, EC 2.6.1.48). Catalysed by 4-aminobutyrate aminotransferase / (S)-3-amino-2-methylpropionate transaminase / 5-aminovalerate transaminase: PHILAsVB114_02385.
  5-Oxopentanoate <=> Glutarate. 5-Oxopentanoate + NAD+ + H2O <=> Glutarate + NADH + H+ (R02401, EC 1.2.1.20). Catalysed by succinate-semialdehyde dehydrogenase / glutarate-semialdehyde dehydrogenase: PHILAsVB114_00325.
  Enzyme N6-(dihydrolipoyl)lysine => Enzyme N6-(lipoyl)lysine. Enzyme N6-(dihydrolipoyl)lysine + NAD+ <=> Enzyme N6-(lipoyl)lysine + NADH + H+ (R07618, EC 1.8.1.4). Catalysed by dihydrolipoyl dehydrogenase: PHILAsVB114_02965.
  4-Trimethylammoniobutanal => 4-Trimethylammoniobutanoate. 4-Trimethylammoniobutanal + NAD+ + H2O <=> 4-Trimethylammoniobutanoate + NADH + H+ (R03283, EC 1.2.1.3). Catalysed by aldehyde dehydrogenase (NAD+): PHILAsVB114_01615.

Name of this pathway: Lysine degradation - Candidatus Planktophila limnetica
KEGG pathway plim00310
Class: Metabolism > Amino acid metabolism
